LPS lipid A biosynthesis in Herminiimonas arsenicoxydans

Class: Bacterial outer membrane biogenesis. Proteins placed by automatic annotation (unreviewed entries).

Member: lipid-A-disaccharide synthase (EC 2.4.1.182). Genes: lpxB (HEAR1348, A4G4T4)
  a lipid X + a UDP-2-N,3-O-bis[(3R)-3-hydroxyacyl]-alpha-D-glucosamine = a lipid A disaccharide + UDP + H(+) [RHEA:67828]
